One subsystem of ecModel_batch (Yeast-Species-GEMs, ec_Tetrapisispora_blattae_GEM), a genome-scale metabolic model of Henningerozyma blattae: 38 reactions and 14 genes.

- acetaldehyde + H+ + NADH -> ethanol + NAD in the mitochondrion. mitochondrial alcohol dehydrogenase (EC 1.1.1.1), encoded by ADH3.
- 2-methylbutanal + H+ + NADH -> 2-methylbutanol + NAD in the mitochondrion. aldehyde dehydrogenase (2-methylbutanol, NAD) (EC 1.1.1.1), encoded by ADH3.
- H+ + NADH + phenylacetaldehyde -> 2-phenylethanol + NAD in the mitochondrion. aldehyde dehydrogenase (2-phenylethanol, NAD) (EC 1.1.1.1), encoded by ADH3.
- 3-aminopropanal + H2O + NAD -> beta-alanine + 2 H+ + NADH in the cytoplasm. aldehyde dehydrogenase (3-aminopropanal, NAD) (EC 1.2.1.3), encoded by HFD1 or ALD2.
- 3-methylbutanal + H+ + NADH -> isoamylol + NAD in the mitochondrion. aldehyde dehydrogenase (isoamyl alcohol, NAD) (EC 1.1.1.1), encoded by ADH3.
- H+ + isobutyraldehyde + NADH -> isobutanol + NAD in the mitochondrion. aldehyde dehydrogenase (isobutyl alcohol, NAD) (EC 1.1.1.1), encoded by ADH3.
- H2O + NAD + phenylacetaldehyde -> 2 H+ + NADH + phenylacetic acid in the cytoplasm. aldehyde dehydrogenase (phenylacetaldehyde, NAD) (EC 1.2.1.3), encoded by ALD2.
- H+ + indol-3-ylacetaldehyde + NADH -> NAD + tryptophol in the mitochondrion. aldehyde dehydrogenase (tryptophol, NAD) (EC 1.1.1.1), encoded by ADH3.
- 2-methylbutanal + H+ + NADH + 8.0515e-06 prot_I2H3Z8 -> 2-methylbutanol + NAD in the cytoplasm. aldehyde dehydrogenase (2-methylbutanol, NAD) (No1), encoded by SFA1.
- H+ + NADH + phenylacetaldehyde + 8.0515e-06 prot_I2H3Z8 -> 2-phenylethanol + NAD in the cytoplasm. aldehyde dehydrogenase (2-phenylethanol, NAD) (No1), encoded by SFA1.
- 3-methylbutanal + H+ + NADH + 8.0515e-06 prot_I2H3Z8 -> isoamylol + NAD in the cytoplasm. aldehyde dehydrogenase (isoamyl alcohol, NAD) (No1), encoded by SFA1.
- H+ + isobutyraldehyde + NADH + 8.0515e-06 prot_I2H3Z8 -> isobutanol + NAD in the cytoplasm. aldehyde dehydrogenase (isobutyl alcohol, NAD) (No1), encoded by SFA1.
- H+ + indol-3-ylacetaldehyde + NADH + 8.0515e-06 prot_I2H3Z8 -> NAD + tryptophol in the cytoplasm. aldehyde dehydrogenase (tryptophol, NAD) (No1), encoded by SFA1.
- formaldehyde + glutathione + NAD + 3.1458e-06 prot_I2H3Z8 -> H+ + NADH + S-formylglutathione in the cytoplasm. formaldehyde dehydrogenase (No1), encoded by SFA1.
- H2O + NADP(+) + succinic semialdehyde + 1.5783e-06 prot_I2H5F0 -> 2 H+ + NADPH + succinate in the cytoplasm. succinate-semialdehyde dehydrogenase (NADP) (No1), encoded by UGA2.
- 2-oxoadipic acid + L-glutamate -> 2-oxoglutarate + L-2-aminoadipate in the cytoplasm. 2-aminoadipate transaminase (EC 2.6.1.39, 2.6.1.57, 2.6.1.7), encoded by YER152C.
- 2-oxoglutarate + L-2-aminoadipate -> 2-oxoadipic acid + L-glutamate in the cytoplasm. 2-aminoadipate transaminase (reversible) (EC 2.6.1.39, 2.6.1.57, 2.6.1.7), encoded by YER152C.
- L-glutamate + oxaloacetate -> pmet_r_0216_REV in the cytoplasm. aspartate transaminase (reversible) (arm), encoded by AAT2 or AAT1.
- 4.8393e-07 prot_I2H048 + pmet_r_0216_REV -> 2-oxoglutarate + L-aspartate in the cytoplasm. aspartate transaminase (reversible) (No1), encoded by AAT2.
- 2-oxoglutarate + L-aspartate -> pmet_r_0216 in the cytoplasm. aspartate transaminase (arm), encoded by AAT2 or AAT1.
- pmet_r_0216 + 8.6266e-07 prot_I2H048 -> L-glutamate + oxaloacetate in the cytoplasm. aspartate transaminase (No1), encoded by AAT2.
- pmet_r_0216 + 8.6266e-07 prot_I2H8S6 -> L-glutamate + oxaloacetate in the cytoplasm. aspartate transaminase (No2), encoded by AAT1.
- 2-oxoglutarate + erythro-4-hydroxy-L-glutamic acid + 8.6266e-07 prot_I2H048 -> 4-hydroxy-2-oxoglutarate + L-glutamate in the cytoplasm. L-erythro-4-hydroxyglutamate:2-oxoglutarate aminotransferase (No1), encoded by AAT2.
- 4.8393e-07 prot_I2H8S6 + pmet_r_0216_REV -> 2-oxoglutarate + L-aspartate in the cytoplasm. aspartate transaminase (reversible) (No2), encoded by AAT1.
- ethanol + NAD -> acetaldehyde + H+ + NADH in the cytoplasm. alcohol dehydrogenase (ethanol to acetaldehyde) (EC 1.1.1.1), encoded by ADH2.
- acetaldehyde + H+ + NADH -> ethanol + NAD in the cytoplasm. alcohol dehydrogenase, (acetaldehyde to ethanol) (EC 1.1.1.1), encoded by ADH5 or ADH1.
- acetaldehyde + H2O + NAD -> acetate + H+ + NADH in the cytoplasm. acetaldehyde dehydrogenase (EC 1.2.1.3), encoded by HFD1 or ALD2 or ALD5 or ALD4.
- L-phenylalanine + pyruvate -> keto-phenylpyruvate + L-alanine in the cytoplasm. phenylalanine transaminase (EC 2.6.1.57, 2.6.1.7), encoded by ARO9.
- keto-phenylpyruvate + L-tryptophan -> indole-3-pyruvate + L-phenylalanine in the cytoplasm. tryptophan transaminase (EC 2.6.1.57, 2.6.1.7), encoded by ARO9.
- keto-phenylpyruvate + L-alanine -> L-phenylalanine + pyruvate in the cytoplasm. phenylalanine transaminase (reversible) (EC 2.6.1.57, 2.6.1.7), encoded by ARO9.
- L-tyrosine + pyruvate -> 3-(4-hydroxyphenyl)pyruvate + L-alanine in the cytoplasm. tyrosine transaminase (reversible) (EC 2.6.1.57, 2.6.1.7), encoded by ARO9.
- 3-(4-hydroxyphenyl)pyruvate + L-alanine -> L-tyrosine + pyruvate in the cytoplasm. tyrosine transaminase (EC 2.6.1.57, 2.6.1.7), encoded by ARO9.
- L-glutamate [mitochondrion] + oxaloacetate [mitochondrion] + 4.8393e-07 prot_I2H8S6 [cytoplasm] -> 2-oxoglutarate [mitochondrion] + L-aspartate [mitochondrion]. aspartate transaminase (No1), encoded by AAT1.
- 2-oxoglutarate [mitochondrion] + erythro-4-hydroxy-L-glutamic acid [mitochondrion] + 8.6266e-07 prot_I2H8S6 [cytoplasm] -> 4-hydroxy-2-oxoglutarate [mitochondrion] + L-glutamate [mitochondrion]. L-erythro-4-hydroxyglutamate:2-oxoglutarate aminotransferase (No1), encoded by AAT1.
- 2-oxoglutarate [peroxisome] + L-aspartate [peroxisome] + 8.6266e-07 prot_I2H048 [cytoplasm] -> L-glutamate [peroxisome] + oxaloacetate [peroxisome]. aspartate transaminase (No1), encoded by AAT2.
- 3-(4-hydroxyphenyl)pyruvate [peroxisome] + L-glutamate [peroxisome] + 1.9841e-05 prot_I2H048 [cytoplasm] -> 2-oxoglutarate [peroxisome] + L-tyrosine [peroxisome]. tyrosine transaminase (No1), encoded by AAT2.
- 2-oxoglutarate [peroxisome] + erythro-4-hydroxy-L-glutamic acid [peroxisome] + 8.6266e-07 prot_I2H048 [cytoplasm] -> 4-hydroxy-2-oxoglutarate [peroxisome] + L-glutamate [peroxisome]. L-erythro-4-hydroxyglutamate:2-oxoglutarate aminotransferase (No1), encoded by AAT2.
- L-glutamate [peroxisome] + oxaloacetate [peroxisome] + 4.8393e-07 prot_I2H048 [cytoplasm] -> 2-oxoglutarate [peroxisome] + L-aspartate [peroxisome]. aspartate transaminase (reversible) (No1), encoded by AAT2.

Genes: YER152C, ADH2, ADH3, HFD1, ALD2, ADH5, ADH1, ALD5, ALD4, ARO9, SFA1, AAT2, AAT1, UGA2

Subsystem: Tyrosine metabolism